Vitamins and Cofactor Biosynthesis in Deinococcus proteolyticus MRP
Subsystem of EMBL GEMs Deinococcus proteolyticus MRP, a genome-scale metabolic model of Deinococcus proteolyticus MRP. It holds 12 reactions and 10 genes.
The model file names no subsystems; reactions are grouped by the subsystem or pathway that their identifiers have in BiGG, VMH, KEGG or MetaCyc, so a group may be only a fragment of its pathway.

1. Acyl Carrier Protein Synthase (ACPS), EC 3.6.1.-
   CoA + H2O => 2 H+ + Pantetheine 4'-phosphate + Adenosine 3',5'-bisphosphate  (cytosol)
   Genes: WP_013614623.1

2. Futalosine synthase (FUTS)
   Chorismate + H+ + IMP + Phosphoenolpyruvate => CO2 + 2 Phosphate + Pyruvate + Futalosine  (cytosol)
   Genes: WP_013615682.1

3. Futalosine hydrolase (FUTH), EC 3.2.2.26
   H2O + Futalosine => Hypoxanthine + De-hypoxanthine futalosine  (cytosol)
   Genes: WP_013614385.1

4. Dehypoxanthinylfutalosine cyclase (DHXFUTC)
   2 S-Adenosyl-L-methionine + 2 Flavodoxin reduced + De-hypoxanthine futalosine => 2 5'-Deoxyadenosine + 2 Flavodoxin semi oxidized + 2 L-Methionine + Cyclic de-hypoxanthine futalosine  (cytosol)
   Genes: WP_013615685.1 or WP_041222085.1

5. 1,4-dihydroxy-6-naphthoate synthase (DHNAS)
   Cyclic de-hypoxanthine futalosine => 1,4-Dihydroxy-2-naphthoate + D-Glyceraldehyde  (cytosol)
   Genes: WP_013614110.1

6. Hydroxymethylpyrimidine kinase (CTP) (HMPK2)
   4-Amino-5-hydroxymethyl-2-methylpyrimidine + CTP => 4-Amino-2-methyl-5-phosphomethylpyrimidine + CDP + H+  (cytosol)
   Genes: WP_013622935.1

7. Hydroxymethylpyrimidine kinase (UTP) (HMPK3)
   4-Amino-5-hydroxymethyl-2-methylpyrimidine + UTP => 4-Amino-2-methyl-5-phosphomethylpyrimidine + H+ + UDP  (cytosol)
   Genes: WP_013622935.1

8. Hydroxymethylpyrimidine kinase (GTP) (HMPK4)
   4-Amino-5-hydroxymethyl-2-methylpyrimidine + GTP => 4-Amino-2-methyl-5-phosphomethylpyrimidine + GDP + H+  (cytosol)
   Genes: WP_013622935.1

9. 5,10-methylenetetrahydrofolate reductase (FADH2) (MTHFR), EC 1.7.99.5
   FADH2 + H+ + 5,10-Methylenetetrahydrofolate => 5-Methyltetrahydrofolate + FAD  (cytosol)

10. Phosphopantothenate-cysteine ligase (PPNCL), EC 6.3.2.5
   D-4'-Phosphopantothenate + CTP + L-Cysteine => N-((R)-4-Phosphopantothenoyl)-L-cysteine + CDP + H+ + Phosphate  (cytosol)
   Genes: WP_013615252.1

11. Oxygen Independent coproporphyrinogen-III oxidase (CPPPGOAN2)
   2 S-Adenosyl-L-methionine + Coproporphyrinogen III + 2 NADPH + 2 Ferredoxin (oxidized form 4:2) => 2 CO2 + 2 5'-Deoxyadenosine + 2 H+ + 2 L-Methionine + 2 NADP+ + Protoporphyrinogen IX + 2 Ferredoxin (reduced form 4:2)  (cytosol)
   Genes: WP_013613823.1

12. 2C-methyl-D-erythritol 2,4 cyclodiphosphate dehydratase (MECDPDH4)
   2-C-methyl-D-erythritol 2,4-cyclodiphosphate + H+ + Ferredoxin (reduced form 4:2) => 1-hydroxy-2-methyl-2-(E)-butenyl 4-diphosphate + H2O + Ferredoxin (oxidized form 4:2)  (cytosol)
   Genes: WP_013615171.1

Genes: WP_013614623.1, WP_013613823.1, WP_013614110.1, WP_013615685.1, WP_041222085.1, WP_013614385.1, WP_013615682.1, WP_013622935.1, WP_013615171.1, WP_013615252.1